Clusters of the STRING functional association network
Organism: Vigna angularis

Molybdate transporter 1/2, and Ca2+-ATPase N terminal autoinhibitory domain: A0A0L9TPM3, A0A0L9TUJ5, A0A0L9UH78, A0A0L9UI31, A0A0L9V0M3
P-type calcium transporter activity: A0A0L9T4V7, A0A0L9T6J0, A0A0L9TKQ4, A0A0L9U5Y2, A0A0L9UCY8, A0A0L9UUB5
(1->3)-beta-D-glucan metabolic process, and Pectinacetylesterase: A0A0L9T9I6, A0A0L9TD87, A0A0L9TKA8, A0A0L9TNC0, A0A0L9TPG7, A0A0L9TXU3, A0A0L9TXW0, A0A0L9TZT7, A0A0L9TZY9, A0A0L9U135, A0A0L9U1B6, A0A0L9U595, A0A0L9U9V1, A0A0L9U9X2, A0A0L9UCV7, A0A0L9UDB4, A0A0L9UF57, A0A0L9UGU1, A0A0L9UHX0, A0A0L9UI49, A0A0L9UIQ4, A0A0L9UJB5, A0A0L9UJT3, A0A0L9ULA0, A0A0L9UMV8, A0A0L9UPJ1, A0A0L9URH7, A0A0L9URK6, A0A0L9V5H8, A0A0L9V5P9, A0A0L9V9W1, A0A0L9VAV4, A0A0L9VFE4, A0A0L9VTW1
(1->3)-beta-D-glucan metabolic process, and Pectinacetylesterase: A0A0L9TD87, A0A0L9TKA8, A0A0L9TNC0, A0A0L9TPG7, A0A0L9TXU3, A0A0L9TXW0, A0A0L9U1B6, A0A0L9U595, A0A0L9U9V1, A0A0L9U9X2, A0A0L9UCV7, A0A0L9UDB4, A0A0L9UI49, A0A0L9UIQ4, A0A0L9UJB5, A0A0L9UJT3, A0A0L9UMV8, A0A0L9URH7, A0A0L9URK6, A0A0L9V5H8, A0A0L9V5P9, A0A0L9V9W1, A0A0L9VAV4, A0A0L9VFE4
Glycosyl transferase, family 48, and Pectinacetylesterase: A0A0L9TD87, A0A0L9TKA8, A0A0L9TPG7, A0A0L9TXU3, A0A0L9TXW0, A0A0L9U9V1, A0A0L9U9X2, A0A0L9UCV7, A0A0L9UI49, A0A0L9UIQ4, A0A0L9UJB5, A0A0L9UJT3, A0A0L9UMV8, A0A0L9V5H8, A0A0L9V5P9, A0A0L9V9W1, A0A0L9VAV4, A0A0L9VFE4
Glycosyl transferase, family 48, and Pectinacetylesterase: A0A0L9TD87, A0A0L9TKA8, A0A0L9TXU3, A0A0L9U9V1, A0A0L9U9X2, A0A0L9UCV7, A0A0L9UI49, A0A0L9UIQ4, A0A0L9UJT3, A0A0L9UMV8, A0A0L9V5H8, A0A0L9V5P9, A0A0L9VFE4
Glycosyl transferase, family 48, and Calcium/phospholipid-binding: A0A0L9UCV7, A0A0L9UI49, A0A0L9UIQ4, A0A0L9UMV8, A0A0L9V5H8, A0A0L9V5P9, A0A0L9VFE4
Nuclear pore outer ring, and Ribosomal small subunit export from nucleus: A0A0L9TAI8, A0A0L9TXG4, A0A0L9U9K7, A0A0L9UZS6, A0A0L9VQL7
Mixed, incl. NRAMP family, and Ferric-chelate reductase (NADH) activity: A0A0L9T9I6, A0A0L9TZT7, A0A0L9UF57, A0A0L9UGU1, A0A0L9UHX0, A0A0L9ULA0, A0A0L9UPJ1
Mostly uncharacterized, incl. Calcium-dependent phospholipid binding, and Arginine and glutamate-rich 1: A0A0L9T2X1, A0A0L9T316, A0A0L9T523, A0A0L9T6P8, A0A0L9T6Q8, A0A0L9T6T4, A0A0L9T6U4, A0A0L9T7F9, A0A0L9TAS2, A0A0L9TB55, A0A0L9TBE4, A0A0L9TBK8, A0A0L9TBP7, A0A0L9TBQ6, A0A0L9TC32, A0A0L9TD10, A0A0L9TDM6, A0A0L9TH23, A0A0L9THQ1, A0A0L9TIY0, A0A0L9TNK7, A0A0L9TRS8, A0A0L9U4E0, A0A0L9UEN5, A0A0L9UKH1, A0A0L9URY1, A0A0L9UUI4, A0A0L9V3Q8, A0A0L9V447, A0A0L9V487, A0A0L9V915, A0A0L9VDF5, A0A0L9VMM6, A0A0L9VSZ8
Mostly uncharacterized, incl. Calcium-dependent phospholipid binding, and Arginine and glutamate-rich 1: A0A0L9T2X1, A0A0L9T316, A0A0L9T523, A0A0L9T6P8, A0A0L9T6U4, A0A0L9TAS2, A0A0L9TB55, A0A0L9TBE4, A0A0L9TBP7, A0A0L9TBQ6, A0A0L9TC32, A0A0L9TD10, A0A0L9TDM6, A0A0L9TH23, A0A0L9THQ1, A0A0L9TIY0, A0A0L9TNK7, A0A0L9TRS8, A0A0L9U4E0, A0A0L9UEN5, A0A0L9UKH1, A0A0L9URY1, A0A0L9UUI4, A0A0L9V3Q8, A0A0L9V447, A0A0L9V915, A0A0L9VDF5, A0A0L9VMM6, A0A0L9VSZ8
Mixed, incl. Calcium-dependent phospholipid binding, and Arginine and glutamate-rich 1: A0A0L9T2X1, A0A0L9T316, A0A0L9T523, A0A0L9T6P8, A0A0L9TAS2, A0A0L9TB55, A0A0L9TBE4, A0A0L9TBP7, A0A0L9TBQ6, A0A0L9TD10, A0A0L9TDM6, A0A0L9TH23, A0A0L9TIY0, A0A0L9TNK7, A0A0L9TRS8, A0A0L9UEN5, A0A0L9UKH1, A0A0L9URY1, A0A0L9V3Q8, A0A0L9V447, A0A0L9V915, A0A0L9VDF5, A0A0L9VMM6, A0A0L9VSZ8
Mixed, incl. Calcium-dependent phospholipid binding, and Arginine and glutamate-rich 1: A0A0L9T2X1, A0A0L9T316, A0A0L9TAS2, A0A0L9TB55, A0A0L9TBE4, A0A0L9TBQ6, A0A0L9TDM6, A0A0L9TH23, A0A0L9TNK7, A0A0L9TRS8, A0A0L9UEN5, A0A0L9UKH1, A0A0L9URY1, A0A0L9V3Q8, A0A0L9V447, A0A0L9V915, A0A0L9VDF5, A0A0L9VMM6, A0A0L9VSZ8
Mixed, incl. Calcium-dependent phospholipid binding, and Arginine and glutamate-rich 1: A0A0L9T2X1, A0A0L9T316, A0A0L9TAS2, A0A0L9TB55, A0A0L9TBE4, A0A0L9TDM6, A0A0L9TNK7, A0A0L9UEN5, A0A0L9UKH1, A0A0L9V447, A0A0L9VDF5, A0A0L9VMM6, A0A0L9VSZ8
Mixed, incl. Annexin: A0A0L9T2X1, A0A0L9T316, A0A0L9TAS2, A0A0L9VDF5, A0A0L9VMM6
Mixed, incl. SAP30, C-terminal domain superfamily, and Calcium-dependent phospholipid binding: A0A0L9TBQ6, A0A0L9TRS8, A0A0L9URY1, A0A0L9V3Q8, A0A0L9V915
Sugar/inositol transporter: A0A0L9T323, A0A0L9T3P7, A0A0L9TAB6, A0A0L9TBL6, A0A0L9TD01, A0A0L9TDA0, A0A0L9TDQ1, A0A0L9TKP4, A0A0L9TNJ1, A0A0L9TNY6, A0A0L9TQ62, A0A0L9TZ35, A0A0L9U189, A0A0L9U1E9, A0A0L9U2E9, A0A0L9U7V3, A0A0L9U816, A0A0L9UFM0, A0A0L9UGL3, A0A0L9UGM1, A0A0L9UK69, A0A0L9UQF2, A0A0L9UQU7, A0A0L9UQZ0, A0A0L9URB9, A0A0L9URG9, A0A0L9UU64, A0A0L9V2G8, A0A0L9V2Z2, A0A0L9V5F3, A0A0L9V5Z5, A0A0L9V670, A0A0L9V728, A0A0L9V835, A0A0L9V8L0, A0A0L9VA64, A0A0L9VCV3, A0A0L9VCV7, A0A0L9VFM2, A0A0L9VFT6, A0A0L9VH38, A0A0L9VH65, A0A0L9VM58, A0A0L9VMM8, A0A0L9VSE0, A0A0L9VSH5
Sugar/inositol transporter: A0A0L9T323, A0A0L9T3P7, A0A0L9TAB6, A0A0L9TBL6, A0A0L9TD01, A0A0L9TDQ1, A0A0L9TNJ1, A0A0L9TNY6, A0A0L9TQ62, A0A0L9U1E9, A0A0L9U2E9, A0A0L9U7V3, A0A0L9U816, A0A0L9UFM0, A0A0L9UGL3, A0A0L9UGM1, A0A0L9UK69, A0A0L9UQF2, A0A0L9UQU7, A0A0L9UQZ0, A0A0L9URB9, A0A0L9URG9, A0A0L9UU64, A0A0L9V2G8, A0A0L9V2Z2, A0A0L9V5F3, A0A0L9V5Z5, A0A0L9V670, A0A0L9V728, A0A0L9V835, A0A0L9V8L0, A0A0L9VA64, A0A0L9VCV3, A0A0L9VCV7, A0A0L9VFM2, A0A0L9VFT6, A0A0L9VH38, A0A0L9VH65, A0A0L9VM58, A0A0L9VMM8, A0A0L9VSE0
Sugar/inositol transporter: A0A0L9T323, A0A0L9T3P7, A0A0L9TAB6, A0A0L9TBL6, A0A0L9TD01, A0A0L9TDQ1, A0A0L9TNJ1, A0A0L9TNY6, A0A0L9TQ62, A0A0L9U1E9, A0A0L9U2E9, A0A0L9U7V3, A0A0L9U816, A0A0L9UFM0, A0A0L9UGL3, A0A0L9UGM1, A0A0L9UQF2, A0A0L9UQU7, A0A0L9UQZ0, A0A0L9URB9, A0A0L9URG9, A0A0L9UU64, A0A0L9V2G8, A0A0L9V2Z2, A0A0L9V5Z5, A0A0L9V670, A0A0L9V728, A0A0L9V835, A0A0L9V8L0, A0A0L9VA64, A0A0L9VCV3, A0A0L9VCV7, A0A0L9VH38, A0A0L9VH65, A0A0L9VM58, A0A0L9VMM8
Sugar/inositol transporter: A0A0L9T323, A0A0L9TAB6, A0A0L9TD01, A0A0L9TNJ1, A0A0L9TNY6, A0A0L9U1E9, A0A0L9U2E9, A0A0L9U7V3, A0A0L9U816, A0A0L9UFM0, A0A0L9UGL3, A0A0L9UGM1, A0A0L9UQF2, A0A0L9UQZ0, A0A0L9URB9, A0A0L9URG9, A0A0L9UU64, A0A0L9V2G8, A0A0L9V5Z5, A0A0L9V670, A0A0L9V835, A0A0L9V8L0, A0A0L9VA64, A0A0L9VH38, A0A0L9VH65, A0A0L9VM58, A0A0L9VMM8
Sugar/inositol transporter: A0A0L9T323, A0A0L9TAB6, A0A0L9TNJ1, A0A0L9TNY6, A0A0L9U2E9, A0A0L9U7V3, A0A0L9U816, A0A0L9UFM0, A0A0L9UQF2, A0A0L9UQZ0, A0A0L9URB9, A0A0L9URG9, A0A0L9UU64, A0A0L9V2G8, A0A0L9V5Z5, A0A0L9V670, A0A0L9V835, A0A0L9V8L0, A0A0L9VA64, A0A0L9VH38, A0A0L9VM58, A0A0L9VMM8
Sugar/inositol transporter: A0A0L9TAB6, A0A0L9TNJ1, A0A0L9TNY6, A0A0L9U2E9, A0A0L9U7V3, A0A0L9UFM0, A0A0L9UQF2, A0A0L9URB9, A0A0L9URG9, A0A0L9V2G8, A0A0L9V5Z5, A0A0L9V670, A0A0L9V8L0, A0A0L9VA64, A0A0L9VH38, A0A0L9VM58, A0A0L9VMM8
Glucose transporter GLUT, and Sugar/inositol transporter: A0A0L9TAB6, A0A0L9TNJ1, A0A0L9TNY6, A0A0L9U7V3, A0A0L9UQF2, A0A0L9V5Z5, A0A0L9V670, A0A0L9V8L0, A0A0L9VA64, A0A0L9VM58, A0A0L9VMM8
Carbohydrate:cation symporter activity, and Sugar transporter ERD6/Tret1-like: A0A0L9U7V3, A0A0L9UQF2, A0A0L9VA64, A0A0L9VM58, A0A0L9VMM8
Mixed, incl. Glucose transporter GLUT, and Myo-inositol transport: A0A0L9U2E9, A0A0L9UFM0, A0A0L9URB9, A0A0L9V2G8, A0A0L9VH38
Sugar transporter ERD6/Tret1-like, and Carbohydrate:cation symporter activity: A0A0L9TBL6, A0A0L9UQU7, A0A0L9V2Z2, A0A0L9V728, A0A0L9VCV3, A0A0L9VCV7
Calcium/proton exchanger CAX-like, and Sugar (and other) transporter: A0A0L9T961, A0A0L9TC69, A0A0L9U581, A0A0L9UHL7, A0A0L9UPK2, A0A0L9UR57, A0A0L9URY9, A0A0L9UY64, A0A0L9V9J0, A0A0L9VCE7, A0A0L9VQG4, A0A0L9VST0
Calcium/proton exchanger CAX-like, and Ion gated channel activity: A0A0L9T961, A0A0L9TC69, A0A0L9UPK2, A0A0L9UR57, A0A0L9VCE7, A0A0L9VQG4
Mixed, incl. Serine hydrolase FSH, and Myo-inositol transport: A0A0L9TT68, A0A0L9U866, A0A0L9UPA5, A0A0L9V504, A0A0L9VBN6
Mixed, incl. MYB-like transcription factor EOBI/EOBII-like, plant, and Megasporogenesis: A0A0L9TIN2, A0A0L9U4N0, A0A0L9VBI7, A0A0L9VPL3, A0A0L9VPV2, A0A0L9VUR3
Mixed, incl. Sugar transport protein STP/Polyol transporter PLT, plant, and EamA domain: A0A0L9TL16, A0A0L9TNV3, A0A0L9U857, A0A0L9UT85, A0A0L9UYW9
Mixed, incl. Lipocalin/cytosolic fatty-acid binding domain, and Glucose transmembrane transporter activity: A0A0L9T6K4, A0A0L9TYM4, A0A0L9UBB0, A0A0L9UCH0, A0A0L9UUS9, A0A0L9VML8, A0A0L9VRC1
MFS/sugar transport protein, and Sugar transport: A0A0L9TCT4, A0A0L9TDC9, A0A0L9TIU6, A0A0L9TLX4, A0A0L9TZ68, A0A0L9U165, A0A0L9U1T1, A0A0L9U8W9, A0A0L9UCD1, A0A0L9UFJ7, A0A0L9V0M2, A0A0L9VL45, A0A0L9VLH5, A0A0L9VMD5
Sugar transport, and MFS/sugar transport protein: A0A0L9TCT4, A0A0L9TDC9, A0A0L9TLX4, A0A0L9TZ68, A0A0L9U165, A0A0L9U8W9, A0A0L9UFJ7, A0A0L9V0M2
Sucrose/H+ symporter, plant, and Sugar transport: A0A0L9TIU6, A0A0L9U1T1, A0A0L9VL45, A0A0L9VLH5, A0A0L9VMD5
Mixed, incl. Mature ribosome assembly, and SUMO is transferred from E1 to E2 (UBE2I, UBC9): A0A0L9T5M1, A0A0L9T6K6, A0A0L9T9J7, A0A0L9TA30, A0A0L9TFD7, A0A0L9TGL2, A0A0L9TI74, A0A0L9TKJ9, A0A0L9TM48, A0A0L9TMV6, A0A0L9TR88, A0A0L9TUT0, A0A0L9TV98, A0A0L9TWW8, A0A0L9TYV4, A0A0L9U2F8, A0A0L9U5M1, A0A0L9U9T9, A0A0L9UAM2, A0A0L9UBC7, A0A0L9UDN4, A0A0L9UGH3, A0A0L9UHJ9, A0A0L9UID0, A0A0L9UPE4, A0A0L9UUV6, A0A0L9UV99, A0A0L9UW49, A0A0L9V0C3, A0A0L9V117, A0A0L9V166, A0A0L9V9H8, A0A0L9VBA6, A0A0L9VFB4, A0A0L9VIF3, A0A0L9VTL1
Mixed, incl. Mature ribosome assembly, and Protein E6-like: A0A0L9T5M1, A0A0L9T9J7, A0A0L9TA30, A0A0L9TFD7, A0A0L9TGL2, A0A0L9TI74, A0A0L9TKJ9, A0A0L9TM48, A0A0L9TR88, A0A0L9TWW8, A0A0L9TYV4, A0A0L9U2F8, A0A0L9U5M1, A0A0L9U9T9, A0A0L9UBC7, A0A0L9UGH3, A0A0L9UHJ9, A0A0L9UID0, A0A0L9UPE4, A0A0L9UUV6, A0A0L9UW49, A0A0L9V117, A0A0L9V166, A0A0L9V9H8, A0A0L9VFB4, A0A0L9VTL1
Mixed, incl. Mature ribosome assembly, and Met-10+ like-protein: A0A0L9T5M1, A0A0L9T9J7, A0A0L9TA30, A0A0L9TFD7, A0A0L9TM48, A0A0L9TR88, A0A0L9TYV4, A0A0L9U2F8, A0A0L9U9T9, A0A0L9UBC7, A0A0L9UPE4, A0A0L9UW49, A0A0L9V9H8, A0A0L9VFB4, A0A0L9VTL1
Mixed, incl. AB hydrolase 4 family, and C-type lectin (CTL) or carbohydrate-recognition domain (CRD): A0A0L9T5M1, A0A0L9T9J7, A0A0L9TM48, A0A0L9TYV4, A0A0L9UBC7, A0A0L9UPE4, A0A0L9UW49, A0A0L9V9H8, A0A0L9VFB4, A0A0L9VTL1
Mixed, incl. C-type lectin (CTL) or carbohydrate-recognition domain (CRD), and Protein E6-like: A0A0L9T5M1, A0A0L9T9J7, A0A0L9UBC7, A0A0L9VFB4, A0A0L9VTL1
